A KEGG organism pathway
Organism: Ooceraea biroi (clonal raider ant) (Eukaryotes > Animals > Insects > Hymenoptera)
The steps and any description are KEGG's general ones. This genome's genes are matched to them by orthology.

Interactions and regulation (reference wiring, genes placed by orthology):
- Key: -> activation, -| inhibition, => induced expression, =| repressed expression, --- binding, -+- dissociation, ..> indirect effect, -/- lost interaction, ... state change.
- Ecr => Dronc/105285006 [DRONC]; Eip74EF; br; Eip93F
- Eip93F => 105282532 [APAF1]; Dronc/105285006 [DRONC]; 105278081 [CASP7]/105278819 [CASP7]
- br => Dronc/105285006 [DRONC]; 105278081 [CASP7]/105278819 [CASP7]
- Eip74EF => 105278081 [CASP7]/105278819 [CASP7]
- 105282532 [APAF1] -> Dronc/105285006 [DRONC]
- Dronc/105285006 [DRONC] -> 105278081 [CASP7]/105278819 [CASP7]
- 105278081 [CASP7]/105278819 [CASP7] -| bic; 105282047 [LMNB]; eIF5 group (eIF5, 105287325 [EIF5], 113562000 [EIF5], 113562667 [EIF5]); Parp1
- Dredd -> 105278081 [CASP7]/105278819 [CASP7]
- Egfr -> Ras85D
- Ras85D -> Raf
- Raf -> rl
- Traf4 -> Ask1
- Ask1 -> bsk (indirect effect)
- bsk -> Jra; kay (phosphorylation)
- kay => 105280616 [DUSP10]/113563191 [DUSP10]
- 105280616 [DUSP10]/113563191 [DUSP10] -| bsk
- Jra => 105280616 [DUSP10]/113563191 [DUSP10]
- egr -> 105286663 [WGN]
- 105286663 [WGN] -> 105280100 [TRAF6]
- 105280100 [TRAF6] -> the complex of Tab2 + 105284644 [MAP3K7]
- 105284644 [MAP3K7] -> 105285129 [MAP2K7] (phosphorylation)
- 105285129 [MAP2K7] -> bsk (phosphorylation)

Genes:
- Ecr (105287167): ecdysone receptor isoform X1 [K14034]
- Dronc (105282159): death regulator Nedd2-like caspase [K20009; EC 3.4.22.-]
- 105285006: caspase-2 [K20009; EC 3.4.22.-]
- Eip74EF (105284568): ecdysone-induced protein E74 isoform X1 [K09428]
- br (105280321): broad-complex core protein isoform X1 [K02174]
- Eip93F (105281744): ecdysone-induced protein 93F isoform X1 [K20015]
- 105278081: caspase-1 [K04397; EC 3.4.22.60]
- 105278819: caspase-1 isoform X1 [K04397; EC 3.4.22.60]
- 105282532: apoptotic protease-activating factor 1 isoform X1 [K02084]
- Drp1 (105277552): dynamin related protein 1 isoform X1 [K17065; EC 3.6.5.5]
- Marf (105275814): mitochondrial assembly regulatory factor isoform X1 [K06030; EC 3.6.5.-]
- CytC (105277656): mitochondrial cytochrome C [K08738]
- Tspo (105284764): translocator protein [K05770]
- AIF (105275681): apoptosis inducing factor [K04727; EC 1.-.-.-]
- Miro (105282524): mitochondrial Rho GTPase isoform X1 [K07870; EC 3.6.5.-]
- Bruce (105286332): BIR repeat containing ubiquitin-conjugating enzyme isoform X1 [K10586; EC 2.3.2.23]
- crc (105286490): bZIP transcription factor crc isoform X1 [K04374]
- HtrA2 (105274742): HTRA2-related serine protease [K08669; EC 3.4.21.108]
- Dredd (105280305): caspase-8 Dredd isoform X1 [K04398; EC 3.4.22.61]
- bic (105280295): bicaudal [K01527]
- 105287325: eukaryotic translation initiation factor 5 isoform X1 [K03262]
- eIF5 (113561375): eukaryotic translation initiation factor 5 [K03262]
- 113562000: eukaryotic translation initiation factor 5 isoform X1 [K03262]
- 113562667: eukaryotic translation initiation factor 5-like [K03262]
- 105282047: lamin Dm0 isoform X1 [K07611]
- Parp1 (105277761): poly-(ADP-ribose) polymerase [K24070; EC 2.4.2.30]
- Egfr (105287957): epidermal growth factor receptor isoform X1 [K04361; EC 2.7.10.1]
- Ras85D (105286182): ras-like protein 1 [K07827]
- Raf (105277811): serine/threonine kinase raf oncogene [K04365; EC 2.7.11.1]
- rl (105280970): mitogen-activated protein kinase rl [K04371; EC 2.7.11.24]
- hpo (105281545): serine/threonine-protein kinase hippo isoform X1 [K04412]
- 105275789: protein salvador homolog 1 isoform X1 [K16686]
- wts (105287504): serine/threonine-protein kinase warts [K08791; EC 2.7.11.1]
- Traf4 (105280979): TNF receptor associated factor 4 isoform X1 [K09848]
- Ask1 (105279601): apoptotic signal-regulating kinase 1 isoform X1 [K04426; EC 2.7.11.25]
- egr (105279798): TNF superfamily member 12 eiger isoform X1 [K16678]
- 105286663: tumor necrosis factor receptor superfamily member wengen [K16679]
- 105280100: TNF receptor-associated factor 6 [K03175; EC 2.3.2.27]
- 105284644: mitogen-activated protein kinase kinase kinase 7 [K04427; EC 2.7.11.25]
- Tab2 (105283447): TAK1-associated binding protein 2 isoform X1 [K04404]
- 105285129: dual specificity mitogen-activated protein kinase kinase hemipterous isoform X1 [K04431; EC 2.7.12.2]
- bsk (105285161): mitogen-activated protein kinase dJNK [K04440; EC 2.7.11.24]
- Jra (105277703): jun-related antigen [K04448]
- kay (105286045): transcription factor kayak isoform X1 [K09031]
- 105280616: dual specificity protein phosphatase 10 [K20216; EC 3.1.3.16, 3.1.3.48]
- 113563191: probable serine/threonine-protein kinase DDB_G0282963 [K20216; EC 3.1.3.16, 3.1.3.48]
- tefu (105279930): serine/threonine-protein kinase tefu [K04728; EC 2.7.11.1]
- 105274972: serine/threonine-protein kinase ATR isoform X1 [K06640; EC 2.7.11.1]

This pathway is Apoptosis - fly - Ooceraea biroi (clonal raider ant).
KEGG pathway obo04214
Class: Cellular Processes > Cell growth and death

Apoptosis, or programmed cell death, is a critical factor in homeostasis in all multicellular organisms, playing a crucial role in removing excess unwanted cells without stimulation of an immune response. Caspases are the central components of the apoptotic response. In Drosophila, Dark promotes activation of the initiator caspase Dronc. Drosophila inhibitor of apoptosis protein 1 (DIAP1) inhibits Dronc and the effector caspases Drice and Dcp-1. RHG family proteins such as Rpr, Hid, Grim, Sickle, and Jafrac-2 promote cell death, in part by disrupting DIAP1's ability to inhibit caspase activity. Proapoptotic proteins such as caspases and RHG proteins are regulated through multiple pathways. The Drosophila steroid hormone ecdysone mediates cell death by controling the up-regulation of a number of proapoptotic genes. Cytotoxic stress such as DNA damage can activate P53, which in turn induces the expression of RHG genes. Eiger can initiate cell death through an IAP-sensitive cell death pathway via JNK signaling. Hid, a member of the RHG family, is negatively regulated by the epidermal growth factor (EGF) receptor-dependent survival signaling and positively regulated by the tumor suppressors Hippo, Salvador, and Warts.
